UMP biosynthesis via de novo pathway in Rhodothermus marinus DSM 4252

Class: Pyrimidine metabolism. Proteins placed by automatic annotation (unreviewed entries).

Sub-pathway: (S)-dihydroorotate from bicarbonate
Step 1 of 3: carbamoyl-phosphate synthase (glutamine-hydrolyzing) (EC 6.3.5.5); glutaminase (EC 3.5.1.2). Genes: carA (Rmar_2002, D0MKH1)
  hydrogencarbonate + L-glutamine + 2 ATP + H2O = carbamoyl phosphate + L-glutamate + 2 ADP + phosphate + 2 H(+) [RHEA:18633]
  L-glutamine + H2O = L-glutamate + NH4(+) [RHEA:15889]
Step 2 of 3: aspartate carbamoyltransferase (EC 2.1.3.2). Genes: pyrB (Rmar_0723, D0MG65)
  carbamoyl phosphate + L-aspartate = N-carbamoyl-L-aspartate + phosphate + H(+) [RHEA:20013]
Step 3 of 3: dihydroorotase (EC 3.5.2.3). Genes: pyrC (Rmar_0997, D0MHD3)
  (S)-dihydroorotate + H2O = N-carbamoyl-L-aspartate + H(+) [RHEA:24296]

Sub-pathway: orotate from (S)-dihydroorotate (quinone route)
Step 1 of 1: dihydroorotate dehydrogenase (quinone) (EC 1.3.5.2). Genes: Rmar_0627 (D0MFJ9)
  (S)-dihydroorotate + a quinone = orotate + a quinol [RHEA:30187]

Sub-pathway: UMP from orotate
Step 1 of 2: orotate phosphoribosyltransferase (EC 2.4.2.10). Genes: pyrE (Rmar_2181, D0MDR6)
  orotidine 5'-phosphate + diphosphate = orotate + 5-phospho-alpha-D-ribose 1-diphosphate [RHEA:10380]
Step 2 of 2: orotidine-5'-phosphate decarboxylase (EC 4.1.1.23). Genes: Rmar_1975 (D0MKE6)
  orotidine 5'-phosphate + H(+) = UMP + CO2 [RHEA:11596]
